9823 (GEMsforTrophicLevels): Glucocorticoid biosynthesis
Organism: Sus scrofa
8 reactions and 4 genes.

reaction | equation | compartment | EC | gene rule | PMID
HMR_1981: Steroid 17Alpha-Monooxygenase | H+ + NADPH + O2 + progesterone => 17alpha-hydroxyprogesterone + H2O + NADP+ | cytosol | 1.14.99.9 | CYP17A1 | 10406467
HMR_1985 | 17alpha-hydroxyprogesterone + NADPH + O2 => 4-androstene-3,17-dione + acetate + H2O + NADP+ | cytosol | 1.14.99.- | CYP17A1 or BCO2 | 7578007, 10049998
HMR_1988: Steroid 21-Monooxygenase | 17alpha-hydroxyprogesterone + H+ + NADPH + O2 => 11-deoxycortisol + H2O + NADP+ | cytosol | 1.14.99.10 | CYP21A1 | 3487786, 3038528
HMR_1987 | 17alpha-hydroxyprogesterone + NADPH + O2 <=> 4-androstene-3,17-dione + acetate + H2O + NADP+ | endoplasmic reticulum | 1.14.99.- | CYP17A1 or BCO2 | 7578007, 10049998
HMR_1996: 11Beta-Hydroxysteroid Dehydrogenase | cortisol + NADP+ => cortisone + H+ + NADPH | cytosol | 1.1.1.146 | HSD11B1 | 1885595
HMR_1999 | cortisol + H+ + 2 NADPH + O2 => 11beta-hydroxyandrost-4-ene-3,17-dione + acetate + 2 H2O + 2 NADP+ | cytosol | 1.14.15.4, 1.14.99.9 | CYP17A1 or BCO2 | 10049998
HMR_2000 | cortisol + H+ + 2 NADPH + O2 => 11beta-hydroxyandrost-4-ene-3,17-dione + acetate + 2 H2O + 2 NADP+ | mitochondria | 1.14.15.4, 1.14.99.- | CYP17A1 or BCO2 | 10049998
HMR_2001 | cortisol + H+ + 2 NADPH + O2 => 11beta-hydroxyandrost-4-ene-3,17-dione + acetate + 2 H2O + 2 NADP+ | endoplasmic reticulum | 1.14.15.4, 1.14.99.- | CYP17A1 or BCO2 | 10049998

Genes: CYP17A1, BCO2, CYP21A1, HSD11B1